2754694.3 (emmamglass/ProbioticsAndWomensHealth): Folate biosynthesis
Organism: Chryseobacterium manosquense
14 reactions and 10 genes.
The model file names no subsystems; reactions are grouped by the subsystem or pathway that their identifiers have in BiGG, VMH, KEGG or MetaCyc, so a group may be only a fragment of its pathway.
Gene identifiers with a prefix, such as lhg:JMUB5056_0323, appear to be sequence matches in KEGG and can belong to other species.

1. Gtp 8,9-Hydrolase, EC 3.5.4.16
   H2O + GTP -> Formamidopyrimidine nucleoside triphosphate + H+  (cytosol)
   Genes: lhg:JMUB5056_0323 or chrz:CO230_10385

2. Formamidopyrimidine Nucleoside Triphosphate Amidohydrolase, EC 3.5.4.16
   H2O + Formamidopyrimidine nucleoside triphosphate <-> Formate + 2,5-Diaminopyrimidine nucleoside triphosphate + H+  (cytosol)
   Genes: lhg:JMUB5056_0323 or chrz:CO230_10385

3. 2,5-Diaminopyrimidine Nucleoside Triphosphate Mutase, EC 3.5.4.16
   2,5-Diaminopyrimidine nucleoside triphosphate <-> 2,5-Diamino-6-(5'-triphosphoryl-3',4'-trihydroxy-2'-oxopentyl)- amino-4-oxopyrimidine  (cytosol)
   Genes: lhg:JMUB5056_0323 or chrz:CO230_10385

4. 2-Amino-4-Hydroxy-6-(Erythro-1,2,3-Trihydroxypropyl) Dihydropteridine Triphosphate Hydrolase, EC 3.5.4.16
   2,5-Diamino-6-(5'-triphosphoryl-3',4'-trihydroxy-2'-oxopentyl)- amino-4-oxopyrimidine -> 7,8-Dihydroneopterin 3'-triphosphate + H2O  (cytosol)
   Genes: lhg:JMUB5056_0323 or chrz:CO230_10385

5. 2-Amino-4-Hydroxy-6-(Erythro-1,2,3-Trihydroxypropyl) Dihydropteridine Triphosphate Lyase, EC 4.2.3.12
   7,8-Dihydroneopterin 3'-triphosphate <-> 6-Pyruvoyltetrahydropterin + Triphosphate  (cytosol)
   Genes: emg:BBD33_00365

6. 7,8-Dihydroneopterin 3'-Triphosphate Acetaldehyde-Lyase (6-Carboxy-5,6,7,8-Tetrahydropterin And Triphosphate-Forming), EC 4.1.2.50
   H2O + 7,8-Dihydroneopterin 3'-triphosphate <-> 2-amino-4-oxo-3,4,5,6,7,8-hexahydropteridine-6-carboxylate + H+ + Acetaldehyde + Triphosphate  (cytosol)
   Genes: emg:BBD33_00365

7. Molybdenum Cofactor Biosynthesis Protein 1, EC 4.1.99.18
   H2O + GTP -> 8-amino-2,12,12-trihydroxy-4,4a,5a,6,9,10,11,11a,12,12a-decahydro-[1,3,2]dioxaphosphinino[4',5':5,6]pyrano[3,2-g]pteridine 2-oxide + PPi + H+  (cytosol)
   Genes: ful:C4N20_08045

8. Aminodeoxychorismate Synthase, EC 2.6.1.85
   L-Glutamine + Chorismate <-> L-Glutamate + ADC  (cytosol)
   Genes: cil:EG358_00715

9. 7,8-dihydrofolate synthetase, EC 6.3.2.12, 6.3.2.17
   Dihydropteroate + ATP + L-Glutamate -> ADP + Phosphate + H+ + Dihydrofolate  (cytosol)
   Genes: cnk:EG343_14260

10. Aminodeoxychorismate Lyase, EC 4.1.3.38
   ADC -> ABEE + Pyruvate + H+  (cytosol)
   Genes: chrs:EAG08_12040

11. (2-amino-4-hydroxy-7,8-dihydropteridin-6-yl)methyl-diphosphate:4-aminobenzoate 2-amino-4-hydroxydihydropteridine-6-methenyltransferase, EC 2.5.1.15
   ABEE + 2-Amino-4-hydroxy-6-hydroxymethyl-7-8-dihydropteridinediphosphate -> PPi + Dihydropteroate  (cytosol)
   Genes: fba:FIC_01458

12. 2-Amino-4-hydroxy-6-hydroxymethyl-7,8-dihydropteridine:4-, EC 2.5.1.15
   ABEE + 6-hydroxymethyl dihydropterin <-> H2O + Dihydropteroate  (cytosol)
   Genes: fba:FIC_01458

13. Dihydroneopterin Aldolase, EC 4.1.2.25
   Dihydroneopterin <-> Glycolaldehyde + 6-hydroxymethyl dihydropterin  (cytosol)
   Genes: csha:EG350_03855

14. 2-amino-4-hydroxy-6-hydroxymethyldihydropteridine diphosphokinase, EC 2.7.6.3
   6-hydroxymethyl dihydropterin + ATP <-> 2-Amino-4-hydroxy-6-hydroxymethyl-7-8-dihydropteridinediphosphate + AMP + 2 H+  (cytosol)
   Genes: chrs:EAG08_07255